Photosynthesis > photophosphorylation > chlororespiration > NADH dehydrogenase-like (NDH) complex > assembly and maintenance > assembly factor (NDF5)
Schrenkiella parvula, MapMan bin assignment (PLAZA 5.0)

Identifier: 1.1.8.1.6.7
Parent bin: Photosynthesis > photophosphorylation > chlororespiration > NADH dehydrogenase-like (NDH) complex > assembly and maintenance

Genes assigned to this bin (1):
- Sp1g41050
